EMBL GEMs Nitratireductor pacificus pht 3B: Purine and Pyrimidine Biosynthesis
Organism: Nitratireductor pacificus pht 3B
22 reactions and 20 genes.
The model file names no subsystems; reactions are grouped by the subsystem or pathway that their identifiers have in BiGG, VMH, KEGG or MetaCyc, so a group may be only a fragment of its pathway.

1. Adenylosuccinate synthase, EC 6.3.4.4
   L-Aspartate + GTP + IMP → N6-(1,2-Dicarboxyethyl)-AMP + GDP + 2 H+ + Phosphate  (cytosol)
   Genes: WP_008597029.1

2. Adenylsuccinate lyase, EC 4.3.2.2
   N6-(1,2-Dicarboxyethyl)-AMP ⇌ AMP + Fumarate  (cytosol)
   Genes: WP_008595916.1

3. Adenylosuccinate lyase, EC 4.3.2.2
   (S)-2-[5-Amino-1-(5-phospho-D-ribosyl)imidazole-4-carboxamido]succinate ⇌ 5-Amino-1-(5-Phospho-D-ribosyl)imidazole-4-carboxamide + Fumarate  (cytosol)
   Genes: WP_008595916.1

4. Phosphoribosylaminoimidazolecarboxamide formyltransferase, EC 2.1.2.3
   10-Formyltetrahydrofolate + 5-Amino-1-(5-Phospho-D-ribosyl)imidazole-4-carboxamide ⇌ 5-Formamido-1-(5-phospho-D-ribosyl)imidazole-4-carboxamide + 5,6,7,8-Tetrahydrofolate  (cytosol)
   Genes: WP_008599341.1

5. IMP cyclohydrolase, EC 3.5.4.10
   H2O + IMP ⇌ 5-Formamido-1-(5-phospho-D-ribosyl)imidazole-4-carboxamide  (cytosol)
   Genes: WP_008599341.1

6. Phosphoribosylglycinamide formyltransferase, EC 2.1.2.2
   10-Formyltetrahydrofolate + N1-(5-Phospho-D-ribosyl)glycinamide ⇌ N2-Formyl-N1-(5-phospho-D-ribosyl)glycinamide + H+ + 5,6,7,8-Tetrahydrofolate  (cytosol)
   Genes: WP_008594294.1

7. Phosphoribosylformylglycinamidine synthase, EC 6.3.5.3
   ATP + N2-Formyl-N1-(5-phospho-D-ribosyl)glycinamide + L-Glutamine + H2O → ADP + 2-(Formamido)-N1-(5-phospho-D-ribosyl)acetamidine + L-Glutamate + H+ + Phosphate  (cytosol)
   Genes: WP_008595930.1

8. Phosphoribosylaminoimidazole synthase, EC 6.3.3.1
   ATP + 2-(Formamido)-N1-(5-phospho-D-ribosyl)acetamidine → ADP + 5-amino-1-(5-phospho-D-ribosyl)imidazole + 2 H+ + Phosphate  (cytosol)
   Genes: WP_008594291.1

9. Aspartate carbamoyltransferase, EC 2.1.3.2
   L-Aspartate + Carbamoyl phosphate → N-Carbamoyl-L-aspartate + H+ + Phosphate  (cytosol)
   Genes: WP_008595669.1

10. Dihydroorotase, EC 3.5.2.3
   (S)-Dihydroorotate + H2O ⇌ N-Carbamoyl-L-aspartate + H+  (cytosol)
   Genes: WP_008595671.1 or WP_008599326.1

11. CTP synthase (glutamine), EC 6.3.4.2
   ATP + L-Glutamine + H2O + UTP → ADP + CTP + L-Glutamate + 2 H+ + Phosphate  (cytosol)
   Genes: WP_086005967.1

12. Dihydoorotic acid dehydrogenase (quinone8)
   (S)-Dihydroorotate + Ubiquinone-8 → Orotate + Ubiquinol-8  (cytosol)
   Genes: WP_008598362.1

13. Orotate phosphoribosyltransferase, EC 2.4.2.10
   Orotidine 5'-phosphate + Diphosphate ⇌ Orotate + 5-Phospho-alpha-D-ribose 1-diphosphate  (cytosol)
   Genes: WP_008597844.1

14. Glutamine phosphoribosyldiphosphate amidotransferase, EC 2.4.2.14
   L-Glutamine + H2O + 5-Phospho-alpha-D-ribose 1-diphosphate → L-Glutamate + Diphosphate + 5-Phospho-beta-D-ribosylamine  (cytosol)
   Genes: WP_040676661.1

15. Phosphoribosylglycinamide synthase, EC 6.3.4.13
   ATP + Glycine + 5-Phospho-beta-D-ribosylamine ⇌ ADP + N1-(5-Phospho-D-ribosyl)glycinamide + H+ + Phosphate  (cytosol)
   Genes: WP_008594291.1 or WP_008595403.1

16. Dihydroorotic acid (menaquinone-8)
   (S)-Dihydroorotate + Menaquinone 8 → Menaquinol 8 + Orotate  (cytosol)
   Genes: WP_008598362.1

17. IMP dehydrogenase, EC 1.1.1.205
   H2O + IMP + NAD+ → H+ + NADH + Xanthosine 5'-phosphate  (cytosol)
   Genes: WP_008597412.1

18. GMP synthase, EC 6.3.5.2
   ATP + Ammonium + Xanthosine 5'-phosphate → AMP + GMP + 2 H+ + Diphosphate  (cytosol)
   Genes: WP_008596794.1 or WP_008597398.1

19. Guanylate kinase  GMPdATP, EC 2.7.4.8
   DATP + GMP ⇌ DADP + GDP  (cytosol)
   Genes: WP_008594351.1

20. GMP synthase, EC 6.3.5.2
   ATP + L-Glutamine + H2O + Xanthosine 5'-phosphate → AMP + L-Glutamate + GMP + 2 H+ + Diphosphate  (cytosol)
   Genes: WP_008596794.1 or WP_008597398.1

21. Orotidine-5'-phosphate decarboxylase, EC 4.1.1.23
   H+ + Orotidine 5'-phosphate → CO2 + UMP  (cytosol)
   Genes: WP_008596357.1

22. Phosphoribosylaminoimidazolesuccinocarboxamide synthase, EC 6.3.2.6
   5-amino-1-(5-phospho-D-ribosyl)imidazole-4-carboxylate + L-Aspartate + ATP → (S)-2-[5-Amino-1-(5-phospho-D-ribosyl)imidazole-4-carboxamido]succinate + ADP + H+ + Phosphate  (cytosol)
   Genes: WP_008595922.1

Genes: WP_008595916.1, WP_008597029.1, WP_008599341.1, WP_008595669.1, WP_086005967.1, WP_008598362.1, WP_008595671.1, WP_008599326.1, WP_008594294.1, WP_008594351.1, WP_040676661.1, WP_008596794.1, WP_008597398.1, WP_008597412.1, WP_008596357.1, WP_008597844.1, WP_008594291.1, WP_008595403.1, WP_008595922.1, WP_008595930.1